LOC101501438 targets
Cicer arietinum, PlantRegMap

Product: squamosa promoter-binding-like protein 8
Method: promoter scan with the factor's binding motif, no further support

Genes with the motif in their promoter (209):
LOC101488294, LOC101488447, LOC101488630, LOC101488734, LOC101488808, LOC101489085, LOC101489209, LOC101489576, LOC101489669, LOC101489831, LOC101489890, LOC101489900, LOC101489946, LOC101490036, LOC101490064, LOC101490127, LOC101490172, LOC101490234, LOC101490411, LOC101490434, LOC101490899, LOC101491166, LOC101491342, LOC101491631, LOC101491667,
LOC101491865, LOC101491911, LOC101491921, LOC101491972, LOC101492021, LOC101492134, LOC101492400, LOC101492586, LOC101492642, LOC101492687, LOC101492776, LOC101493164, LOC101493431, LOC101493569, LOC101493698, LOC101493835, LOC101493916, LOC101494028, LOC101494055, LOC101494249, LOC101494533, LOC101494713, LOC101494823, LOC101495023, LOC101495104,
LOC101495167, LOC101495208, LOC101495256, LOC101495378, LOC101495438, LOC101495645, LOC101495778, LOC101495873, LOC101496767, LOC101496770, LOC101496821, LOC101496972, LOC101497069, LOC101497171, LOC101497266, LOC101497272, LOC101497371, LOC101497994, LOC101498104, LOC101498417, LOC101498472, LOC101498728, LOC101498988, LOC101499123, LOC101499198,
LOC101499319, LOC101499412, LOC101499470, LOC101499505, LOC101499981, LOC101500005, LOC101500135, LOC101500177, LOC101500265, LOC101500302, LOC101500546, LOC101500547, LOC101500658, LOC101500748, LOC101500881, LOC101500895, LOC101501135, LOC101501295, LOC101501404, LOC101501475, LOC101501517, LOC101501622, LOC101501881, LOC101501901, LOC101501976,
LOC101502141, LOC101502811, LOC101502854, LOC101502895, LOC101502907, LOC101502985, LOC101503024, LOC101503073, LOC101503266, LOC101503279, LOC101503360, LOC101503383, LOC101503583, LOC101503751, LOC101504253, LOC101504357, LOC101504419, LOC101504491, LOC101504611, LOC101504835, LOC101505385, LOC101505598, LOC101506095, LOC101506466, LOC101506486,
LOC101506583, LOC101506686, LOC101506835, LOC101506941, LOC101506989, LOC101507193, LOC101507448, LOC101507840, LOC101507918, LOC101507941, LOC101507945, LOC101508045, LOC101508134, LOC101508347, LOC101508428, LOC101508727, LOC101508744, LOC101508869, LOC101508957, LOC101508959, LOC101509014, LOC101509042, LOC101509196, LOC101509200, LOC101509569,
LOC101509669, LOC101509866, LOC101510216, LOC101510364, LOC101510409, LOC101510540, LOC101510572, LOC101510591, LOC101510723, LOC101510730, LOC101510850, LOC101510862, LOC101510946, LOC101510999, LOC101511529, LOC101511932, LOC101511971, LOC101512064, LOC101512153, LOC101512220, LOC101512757, LOC101512781, LOC101513051, LOC101513313, LOC101513575,
LOC101513801, LOC101513857, LOC101513870, LOC101513925, LOC101514128, LOC101514313, LOC101514331, LOC101514502, LOC101515233, LOC101515298, LOC101515495, LOC105851200, LOC105851682, LOC105851740, LOC105852092, LOC105852161, LOC105852232, LOC105852252, LOC105852259, LOC105852310, LOC105852492, LOC105852519, LOC105852585, LOC105852657, LOC105852827,
LOC105852983, LOC105852990, LOC105853002, LOC105853084, LOC105853103, TRNAC-GCA, TRNAG-GCC, TRNAK-CUU, TRNAN-GUU
